Organism: Lotus japonicus
Source: MapMan bin assignment (MapMan store resource 543)

Genes assigned to this bin (1):
- lotjagi1g1v0264100

MapMan bin: Protein homeostasis > ubiquitin-proteasome system > 26S proteasome > 20S core particle > assembly > PAC3-PAC4 assembly chaperone dimer > component PAC3
Identifier: 19.2.5.1.3.2.1
Parent bin: Protein homeostasis > ubiquitin-proteasome system > 26S proteasome > 20S core particle > assembly > PAC3-PAC4 assembly chaperone dimer
